Tryptophan metabolism in Pyrobaculum sp. 1860
Subsystem of Path2Models BMID000000141866, a genome-scale metabolic model of Pyrobaculum sp. 1860. It holds 3 reactions and 7 genes.
The model assigns no subsystems; reactions are grouped by the KEGG pathway of their KEGG reaction, so a group may be only a fragment of its pathway. Arrows are two-way because the pipeline did not curate directions.

1. Acetyl-CoA:acetyl-CoA C-acetyltransferase, EC 2.3.1.16, 2.3.1.9
   CoA + acetoacetyl-CoA(4-) <-> 2 acetyl-CoA(4-)  (intracellular)
   Genes: P186_RS03900 [P186_0831] or P186_RS05200 [P186_1133] or P186_RS05205 [P186_1134] or P186_RS05235 [P186_1140] or P186_RS12120 [P186_2589] or P186_RS12580 [P186_2686]
   KEGG R00238

2. (S)-3-Hydroxybutanoyl-CoA hydro-lyase, EC 4.2.1.-, 4.2.1.116, 4.2.1.17, 4.2.1.55
   H2O + crotonoyl-CoA(4-) <-> (S)-3-hydroxybutanoyl-CoA(4-)  (intracellular)
   Genes: P186_RS12600 [P186_2690]
   KEGG R03026

3. (S)-3-Hydroxybutanoyl-CoA:NAD+ oxidoreductase, EC 1.1.1.157, 1.1.1.211, 1.1.1.35
   H(+) + NADH(2-) + acetoacetyl-CoA(4-) <-> (S)-3-hydroxybutanoyl-CoA(4-) + NAD(+)  (intracellular)
   Genes: P186_RS12600 [P186_2690]
   KEGG R01975

Genes: P186_RS03900, P186_RS05200, P186_RS05205, P186_RS05235, P186_RS12120, P186_RS12580, P186_RS12600